Pathway: Carbon fixation in photosynthetic organisms - Anoxybacillus dikiliensis
KEGG pathway anox00710
Organism: Anoxybacillus dikiliensis (Prokaryotes > Bacteria > Bacilli > Anoxybacillus)
Projected from a reference pathway through KEGG orthologs, so not all of it need apply to this organism.
Only part of this genome's gene assignments is listed here.
Class: Metabolism > Energy metabolism

Reactions
3-Phospho-D-glyceroyl phosphate => D-Glyceraldehyde 3-phosphate. D-Glyceraldehyde 3-phosphate + Orthophosphate + NAD+ <=> 3-Phospho-D-glyceroyl phosphate + NADH + H+ (R01061, EC 1.2.1.12). Catalysed by glyceraldehyde 3-phosphate dehydrogenase (phosphorylating): gap (ACPF7I_12890).
D-Glyceraldehyde 3-phosphate <=> Glycerone phosphate (R01015, EC 5.3.1.1). Catalysed by triosephosphate isomerase (TIM): tpiA (ACPF7I_12880).
D-Fructose 1,6-bisphosphate => D-Fructose 6-phosphate. D-Fructose 1,6-bisphosphate + H2O <=> D-Fructose 6-phosphate + Orthophosphate (R00762, EC 3.1.3.11). Catalysed by fructose-1,6-bisphosphatase II: glpX (ACPF7I_13915).
